L-lysine degradation via saccharopine pathway in Tripterygium wilfordii

Class: Amino-acid degradation. Proteins placed by automatic annotation (unreviewed entries).

Sub-pathway: glutaryl-CoA from L-lysine
Step 6 of 6: dihydrolipoyllysine-residue succinyltransferase (EC 2.3.1.61). Genes: HS088_TW22G00132 (A0A7J7BX72), HS088_TW10G00426 (A0A7J7D584), HS088_TW06G00244 (A0A7J7DIG0)
  N(6)-[(R)-dihydrolipoyl]-L-lysyl-[protein] + succinyl-CoA = N(6)-[(R)-S(8)-succinyldihydrolipoyl]-L-lysyl-[protein] + CoA [RHEA:15213]

Not placed at a step:
Other members. Genes: HS088_TW09G01201 (A0A7J7DAN8)
